Selenocysteinyl-tRNA(Sec) biosynthesis in Diaporthe helianthi

Class: Aminoacyl-tRNA biosynthesis. Proteins placed by automatic annotation (unreviewed entries).

Other members. Genes: DHEL01_v207801 (A0A2P5HU66), DHEL01_v201222 (A0A2P5ICX8)
